# Lipoic acid metabolism - Tupaia chinensis (Chinese tree shrew)
KEGG pathway tup00785
Organism: Tupaia chinensis (Chinese tree shrew) (Eukaryotes > Animals > Mammals > Scandentia)
The steps and any description are KEGG's general ones. This genome's genes are matched to them by orthology.
Class: Metabolism > Metabolism of cofactors and vitamins

Pyruvate oxidation, pyruvate => acetyl-CoA (module M00307, complete in this genome)
Step 1: Pyruvate + Thiamin diphosphate => 2-(alpha-Hydroxyethyl)thiamine diphosphate. Pyruvate + Thiamin diphosphate <=> 2-(alpha-Hydroxyethyl)thiamine diphosphate + CO2 (R00014, EC 1.2.4.1). Catalysed by pyruvate dehydrogenase E1 component subunit alpha: PDHA2 (102496416), PDHA1 (102502588); pyruvate dehydrogenase E1 component subunit beta: PDHB (102493674).
Step 2: 2-(alpha-Hydroxyethyl)thiamine diphosphate + Enzyme N6-(lipoyl)lysine <=> [Dihydrolipoyllysine-residue acetyltransferase] S-acetyldihydrolipoyllysine + Thiamin diphosphate (R03270, EC 1.2.4.1). Catalysed by pyruvate dehydrogenase E1 component subunit alpha: PDHA2, PDHA1; pyruvate dehydrogenase E1 component subunit beta: PDHB.
Step 3: [Dihydrolipoyllysine-residue acetyltransferase] S-acetyldihydrolipoyllysine => Acetyl-CoA + Enzyme N6-(dihydrolipoyl)lysine. Acetyl-CoA + Enzyme N6-(dihydrolipoyl)lysine <=> CoA + [Dihydrolipoyllysine-residue acetyltransferase] S-acetyldihydrolipoyllysine (R02569, EC 2.3.1.12). Catalysed by pyruvate dehydrogenase E2 component (dihydrolipoyllysine-residue acetyltransferase): DLAT (102483360).
- Alternative to steps 1-3: Pyruvate => Acetyl-CoA. Pyruvate + CoA + NAD+ <=> Acetyl-CoA + CO2 + NADH + H+ (R00209, EC 1.2.1.104). Catalysed by pyruvate dehydrogenase E1 component subunit alpha: PDHA2, PDHA1; pyruvate dehydrogenase E1 component subunit beta: PDHB; dihydrolipoyl dehydrogenase: DLD (102470087); pyruvate dehydrogenase E2 component (dihydrolipoyllysine-residue acetyltransferase): DLAT.
Step 4: Enzyme N6-(dihydrolipoyl)lysine <=> Enzyme N6-(lipoyl)lysine. Enzyme N6-(dihydrolipoyl)lysine + NAD+ <=> Enzyme N6-(lipoyl)lysine + NADH + H+ (R07618, EC 1.8.1.4). Catalysed by dihydrolipoyl dehydrogenase: DLD.

Glycine cleavage system (module M00621, complete in this genome)
Step 1: Glycine + Lipoylprotein <=> [Protein]-S8-aminomethyldihydrolipoyllysine + CO2 (R03425, EC 1.4.4.2). Catalysed by glycine cleavage system P protein (glycine dehydrogenase): GLDC (102489022).
Step 2: [Protein]-S8-aminomethyldihydrolipoyllysine + Tetrahydrofolate <=> Dihydrolipoylprotein + 5,10-Methylenetetrahydrofolate + Ammonia (R04125, EC 2.1.2.10). Catalysed by glycine cleavage system T protein (aminomethyltransferase): AMT (102486635).
Step 3: Dihydrolipoylprotein <=> Lipoylprotein. Dihydrolipoylprotein + NAD+ <=> Lipoylprotein + NADH + H+ (R03815, EC 1.8.1.4). Catalysed by dihydrolipoyl dehydrogenase: DLD.
Step 4: From the substrate of step 2: Glycine + Tetrahydrofolate => Ammonia + 5,10-Methylenetetrahydrofolate. Glycine + Tetrahydrofolate + NAD+ <=> 5,10-Methylenetetrahydrofolate + Ammonia + CO2 + NADH + H+ (R01221, EC 1.4.1.27). Catalysed by glycine cleavage system P protein (glycine dehydrogenase): GLDC; dihydrolipoyl dehydrogenase: DLD; glycine cleavage system T protein (aminomethyltransferase): AMT; glycine cleavage system H protein: 102485290, 102487286, 102494178, 102501318, 102502344, 102503254, 106733475, GCSH (106735306).

Lipoic acid biosynthesis, animals and bacteria, octanoyl-ACP => dihydrolipoyl-H => dihydrolipoyl-E2 (module M00883, complete in this genome)
Step 1: Octanoyl-[acp] => [Glycine cleavage system H]-N6-octanoyl-L-lysine. Octanoyl-[acp] + Glycine cleavage system H <=> [Glycine cleavage system H]-N6-octanoyl-L-lysine + Acyl-carrier protein (R12428, EC 2.3.1.181). Catalysed by lipoyl(octanoyl) transferase 2: LIPT2 (102489682).
Step 2: [Glycine cleavage system H]-N6-octanoyl-L-lysine => Dihydrolipoylprotein. [Glycine cleavage system H]-N6-octanoyl-L-lysine + [Fe-S] cluster scaffold protein carrying a [4Fe-4S]2+ cluster + 2 S-Adenosyl-L-methionine + 2 Reduced [2Fe-2S] ferredoxin + 8 H+ <=> Dihydrolipoylprotein + [Fe-S] cluster scaffold protein + 2 Hydrogen sulfide + 4 Fe2+ + 2 L-Methionine + 2 5'-Deoxyadenosine + 2 Oxidized [2Fe-2S] ferredoxin (R12424, EC 2.8.1.8). Catalysed by lipoyl synthase: LIAS (102501558).
Step 3: Dihydrolipoylprotein => Enzyme N6-(dihydrolipoyl)lysine. Dihydrolipoylprotein + Lipoyl-carrier protein E2 <=> Glycine cleavage system H + Enzyme N6-(dihydrolipoyl)lysine (R12432, EC 2.3.1.204). Catalysed by lipoyltransferase 1: LIPT1 (102481671).

Lipoic acid biosynthesis, plants and bacteria, octanoyl-ACP => dihydrolipoyl-E2/H (module M00881, partly present)
Step 1: Octanoyl-[acp] => [Lipoyl-carrier protein E2]-N6-octanoyl-L-lysine. Octanoyl-[acp] + Lipoyl-carrier protein E2 <=> [Lipoyl-carrier protein E2]-N6-octanoyl-L-lysine + Acyl-carrier protein (R12427, EC 2.3.1.181). Catalysed by lipoyltransferase 1: LIPT1.
Step 2: [Lipoyl-carrier protein E2]-N6-octanoyl-L-lysine => Enzyme N6-(dihydrolipoyl)lysine. [Lipoyl-carrier protein E2]-N6-octanoyl-L-lysine + [Fe-S] cluster scaffold protein carrying a [4Fe-4S]2+ cluster + 2 S-Adenosyl-L-methionine + 2 Reduced [2Fe-2S] ferredoxin + 8 H+ <=> Enzyme N6-(dihydrolipoyl)lysine + [Fe-S] cluster scaffold protein + 2 Hydrogen sulfide + 4 Fe2+ + 2 L-Methionine + 2 5'-Deoxyadenosine + 2 Oxidized [2Fe-2S] ferredoxin (R12423, EC 2.8.1.8). Catalysed by lipoyl synthase: LIAS.
Step 3: From the substrate of step 1: Octanoyl-[acp] => [Glycine cleavage system H]-N6-octanoyl-L-lysine. Reaction R12428 (LIPT2), as in step 1 of module M00883.
Step 4: [Glycine cleavage system H]-N6-octanoyl-L-lysine => Dihydrolipoylprotein. Reaction R12424 (LIAS), as in step 2 of module M00883.

Further reactions
- Links Enzyme N6-(dihydrolipoyl)lysine + 2-Methylpropanoyl-CoA and [Dihydrolipoyllysine-residue (2-methylpropanoyl)transferase] S-(2-methylpropanoyl)dihydrolipoyllysine. 2-Methylpropanoyl-CoA + Enzyme N6-(dihydrolipoyl)lysine <=> CoA + [Dihydrolipoyllysine-residue (2-methylpropanoyl)transferase] S-(2-methylpropanoyl)dihydrolipoyllysine (R02662, EC 2.3.1.168). Catalysed by 2-oxoisovalerate dehydrogenase E2 component (dihydrolipoyl transacylase): DBT (102489377).
- Links Enzyme N6-(dihydrolipoyl)lysine + (S)-2-Methylbutanoyl-CoA and [Dihydrolipoyllysine-residue (2-methylpropanoyl)transferase] S-(2-methylbutanoyl)dihydrolipoyllysine. (S)-2-Methylbutanoyl-CoA + Enzyme N6-(dihydrolipoyl)lysine <=> CoA + [Dihydrolipoyllysine-residue (2-methylpropanoyl)transferase] S-(2-methylbutanoyl)dihydrolipoyllysine (R03174, EC 2.3.1.168). Catalysed by 2-oxoisovalerate dehydrogenase E2 component (dihydrolipoyl transacylase): DBT.
- Links Enzyme N6-(dihydrolipoyl)lysine + 3-Methylbutanoyl-CoA and [Dihydrolipoyllysine-residue (2-methylpropanoyl)transferase] S-(3-methylbutanoyl)dihydrolipoyllysine. 3-Methylbutanoyl-CoA + Enzyme N6-(dihydrolipoyl)lysine <=> CoA + [Dihydrolipoyllysine-residue (2-methylpropanoyl)transferase] S-(3-methylbutanoyl)dihydrolipoyllysine (R04097, EC 2.3.1.168). Catalysed by 2-oxoisovalerate dehydrogenase E2 component (dihydrolipoyl transacylase): DBT.
- 2-Oxoglutarate + Thiamin diphosphate => 3-Carboxy-1-hydroxypropyl-ThPP. 2-Oxoglutarate + Thiamin diphosphate <=> 3-Carboxy-1-hydroxypropyl-ThPP + CO2 (R00621, EC 1.2.4.2). Catalysed by 2-oxoglutarate dehydrogenase E1 component: OGDHL (102489891), OGDH (102495849).
- 3-Carboxy-1-hydroxypropyl-ThPP + Enzyme N6-(lipoyl)lysine <=> [Dihydrolipoyllysine-residue succinyltransferase] S-succinyldihydrolipoyllysine + Thiamin diphosphate (R03316, EC 1.2.4.2). Catalysed by 2-oxoglutarate dehydrogenase E1 component: OGDHL, OGDH.
- Links Thiamin diphosphate + 3-Methyl-2-oxobutanoic acid and 2-Methyl-1-hydroxypropyl-ThPP. 3-Methyl-2-oxobutanoic acid + Thiamin diphosphate <=> 2-Methyl-1-hydroxypropyl-ThPP + CO2 (R07599, EC 1.2.4.4). Catalysed by 2-oxoisovalerate dehydrogenase E1 component subunit alpha: BCKDHA (102488938); 2-oxoisovalerate dehydrogenase E1 component subunit beta: BCKDHB (102478510).
- Links 2-Methyl-1-hydroxypropyl-ThPP + Enzyme N6-(lipoyl)lysine and Thiamin diphosphate + [Dihydrolipoyllysine-residue (2-methylpropanoyl)transferase] S-(2-methylpropanoyl)dihydrolipoyllysine. 2-Methyl-1-hydroxypropyl-ThPP + Enzyme N6-(lipoyl)lysine <=> [Dihydrolipoyllysine-residue (2-methylpropanoyl)transferase] S-(2-methylpropanoyl)dihydrolipoyllysine + Thiamin diphosphate (R07600, EC 1.2.4.4). Catalysed by 2-oxoisovalerate dehydrogenase E1 component subunit alpha: BCKDHA; 2-oxoisovalerate dehydrogenase E1 component subunit beta: BCKDHB.
- Links Thiamin diphosphate + 4-Methyl-2-oxopentanoate and 3-Methyl-1-hydroxybutyl-ThPP. 4-Methyl-2-oxopentanoate + Thiamin diphosphate <=> 3-Methyl-1-hydroxybutyl-ThPP + CO2 (R07601, EC 1.2.4.4). Catalysed by 2-oxoisovalerate dehydrogenase E1 component subunit alpha: BCKDHA; 2-oxoisovalerate dehydrogenase E1 component subunit beta: BCKDHB.
- Links 3-Methyl-1-hydroxybutyl-ThPP + Enzyme N6-(lipoyl)lysine and Thiamin diphosphate + [Dihydrolipoyllysine-residue (2-methylpropanoyl)transferase] S-(3-methylbutanoyl)dihydrolipoyllysine. 3-Methyl-1-hydroxybutyl-ThPP + Enzyme N6-(lipoyl)lysine <=> [Dihydrolipoyllysine-residue (2-methylpropanoyl)transferase] S-(3-methylbutanoyl)dihydrolipoyllysine + Thiamin diphosphate (R07602, EC 1.2.4.4). Catalysed by 2-oxoisovalerate dehydrogenase E1 component subunit alpha: BCKDHA; 2-oxoisovalerate dehydrogenase E1 component subunit beta: BCKDHB.
- Links Thiamin diphosphate + (S)-3-Methyl-2-oxopentanoic acid and 2-Methyl-1-hydroxybutyl-ThPP. (S)-3-Methyl-2-oxopentanoic acid + Thiamin diphosphate <=> 2-Methyl-1-hydroxybutyl-ThPP + CO2 (R07603, EC 1.2.4.4). Catalysed by 2-oxoisovalerate dehydrogenase E1 component subunit alpha: BCKDHA; 2-oxoisovalerate dehydrogenase E1 component subunit beta: BCKDHB.
- Links 2-Methyl-1-hydroxybutyl-ThPP + Enzyme N6-(lipoyl)lysine and Thiamin diphosphate + [Dihydrolipoyllysine-residue (2-methylpropanoyl)transferase] S-(2-methylbutanoyl)dihydrolipoyllysine. 2-Methyl-1-hydroxybutyl-ThPP + Enzyme N6-(lipoyl)lysine <=> [Dihydrolipoyllysine-residue (2-methylpropanoyl)transferase] S-(2-methylbutanoyl)dihydrolipoyllysine + Thiamin diphosphate (R07604, EC 1.2.4.4). Catalysed by 2-oxoisovalerate dehydrogenase E1 component subunit alpha: BCKDHA; 2-oxoisovalerate dehydrogenase E1 component subunit beta: BCKDHB.
- Thiamin diphosphate + 2-Oxoadipate => 4-Carboxy-1-hydroxybutyryl-ThPP. 2-Oxoadipate + Thiamin diphosphate <=> 4-Carboxy-1-hydroxybutyryl-ThPP + CO2 (R13166, EC 1.2.4.-). Catalysed by 2-oxoadipate dehydrogenase E1 component: DHTKD1 (102477878).
- 4-Carboxy-1-hydroxybutyryl-ThPP + Enzyme N6-(lipoyl)lysine <=> [Dihydrolipoyllysine-residue succinyltransferase] S-glutaryldihydrolipoyllysine + Thiamin diphosphate (R13167, EC 1.2.4.-). Catalysed by 2-oxoadipate dehydrogenase E1 component: DHTKD1.
- [Dihydrolipoyllysine-residue succinyltransferase] S-glutaryldihydrolipoyllysine => Enzyme N6-(dihydrolipoyl)lysine + Glutaryl-CoA. Glutaryl-CoA + Enzyme N6-(dihydrolipoyl)lysine <=> CoA + [Dihydrolipoyllysine-residue succinyltransferase] S-glutaryldihydrolipoyllysine (R02571, EC 2.3.1.61). Catalysed by 2-oxoglutarate dehydrogenase E2 component (dihydrolipoamide succinyltransferase): DLST (102489936).
- [Dihydrolipoyllysine-residue succinyltransferase] S-succinyldihydrolipoyllysine => Succinyl-CoA + Enzyme N6-(dihydrolipoyl)lysine. Succinyl-CoA + Enzyme N6-(dihydrolipoyl)lysine <=> CoA + [Dihydrolipoyllysine-residue succinyltransferase] S-succinyldihydrolipoyllysine (R02570, EC 2.3.1.61). Catalysed by 2-oxoglutarate dehydrogenase E2 component (dihydrolipoamide succinyltransferase): DLST.
- (R)-Lipoate => Lipoyl-AMP. ATP + (R)-Lipoate <=> Diphosphate + Lipoyl-AMP (R07770, EC 6.3.1.20). Catalysed by medium-chain acyl-CoA ligase / lipoate-activating enzyme: ACSM1 (102480423).
- Lipoyl-AMP => Enzyme N6-(lipoyl)lysine. Lipoyl-AMP + Lipoyl-carrier protein E2 <=> Enzyme N6-(lipoyl)lysine + AMP (R12450). Catalysed by lipoyltransferase 1: LIPT1.

Modules complete in this genome
- Glycine cleavage system (M00621)
- Pyruvate oxidation, pyruvate => acetyl-CoA (M00307)
- Lipoic acid biosynthesis, eukaryotes, octanoyl-ACP => dihydrolipoyl-H (M00882)
- Lipoic acid biosynthesis, animals and bacteria, octanoyl-ACP => dihydrolipoyl-H => dihydrolipoyl-E2 (M00883)
